A KEGG organism pathway
Organism: Halomonas beimenensis (Prokaryotes > Bacteria > other Gammaproteobacteria > Halomonas)
Derived from the reference map by orthology, which does not show that the pathway is active here.

Genes:
flgA (BEI_3702): flagellar basal body P-ring formation protein FlgA [K02386]
flgB (BEI_3701): flagellar basal-body rod protein FlgB [K02387]
flgC (BEI_3700): flagellar basal-body rod protein FlgC [K02388]
flgD (BEI_3699): flagellar basal-body rod modification protein FlgD [K02389]
flgE (BEI_3698): flagellar hook protein FlgE [K02390]
flgF (BEI_3697): flagellar basal-body rod protein FlgF [K02391]
flgG (BEI_3696): flagellar basal-body rod protein FlgG [K02392]
flgH (BEI_3695): flagellar L-ring protein FlgH [K02393]
flgI (BEI_3694): flagellar P-ring protein FlgI [K02394]
flgJ (BEI_3693): peptidoglycan hydrolase FlgJ [K02395]
flgK (BEI_3692): flagellar hook-associated protein 1 [K02396]
flgL (BEI_3691): flagellar hook-associated protein 3 FlgL [K02397]
flgM (BEI_3703): negative regulator of flagellin synthesis FlgM [K02398]
BEI_3704: flagellar biosynthesis protein FlgN [K02399]
flhA (BEI_3635): flagellar biosynthesis protein FlhA [K02400]
flhB (BEI_3636): flagellar biosynthesis protein FlhB [K02401]
flhC (BEI_3649): flagellar transcriptional activator FlhC [K02402]
flhD (BEI_3650): flagellar transcriptional activator FlhD [K02403]
fliA (BEI_3631): RNA polymerase sigma factor FliA [K02405]
fliC (BEI_3662): flagellin [K02406]
flaA (BEI_3663): flagellin [K02406]
fliD (BEI_3655): flagellar hook-associated protein 2 [K02407]
fliE (BEI_3676): flagellar hook-basal body complex protein FliE [K02408]
fliF (BEI_3677): flagellar M-ring protein FliF [K02409]
fliG (BEI_3678): flagellar motor switch protein FliG [K02410]
fliH (BEI_3679): flagellar assembly protein FliH [K02411]
fliI (BEI_3680): flagellum-specific ATP synthase FliI [K02412; EC 7.4.2.8]
fliJ (BEI_3681): flagellar protein FliJ [K02413]
fliK (BEI_3682): flagellar hook-length control protein FliK [K02414]
fliL (BEI_3683): flagellar protein FliL [K02415]
fliM (BEI_3684): flagellar motor switch protein FliM [K02416]
fliNY (BEI_3685): flagellar motor switch protein FliN [K02417]
fliOZ (BEI_3686): flagellar protein FliO/FliZ [K02418]
fliP (BEI_3687): flagellar biosynthesis protein FliP [K02419]
fliQ (BEI_3688): flagellar biosynthesis protein FliQ [K02420]
fliR (BEI_3689): flagellar biosynthesis protein FliR [K02421]
fliS (BEI_3654): flagellar secretion chaperone FliS [K02422]
fliT (BEI_3653): flagellar protein FliT [K02423]
motA1 (BEI_3630): chemotaxis protein MotA [K02556]
motA2 (BEI_3648): chemotaxis protein MotA [K02556]
motB (BEI_2868): chemotaxis protein MotB [K02557]
motB1 (BEI_3629): chemotaxis protein MotB [K02557]
motB2 (BEI_3647): chemotaxis protein MotB [K02557]
BEI_0771: RNA polymerase primary sigma factor [K03086]
BEI_1170: RNA polymerase sigma-54 factor [K03092]
flhE (BEI_3632): flagellar protein FlhE [K03516]

The pathway described above: Flagellar assembly - Halomonas beimenensis
KEGG pathway hbe02040
Class: Cellular Processes > Cell motility
